Molybdopterin biosynthesis in Chitinolyticbacter meiyuanensis SYBC-H1

Genome GCF_008033135.1 (Betaproteobacteria); 11 of 12 orthologous groups present.

- ModA, ABC-type molybdate transport system, periplasmic component (COG0725): FLM21_RS02760 (WP_148714098.1, 242 aa)
- ModB, ABC-type molybdate transport system, permease component (COG4149): FLM21_RS02750 (WP_148714096.1, 220 aa)
- ModC, ABC-type molybdate transport system, ATPase component (COG4148): FLM21_RS02745 (WP_148714095.1, 350 aa)
- MoaA, GTP 3',8-cyclase MoaA (COG2896; EC 4.1.99.22): FLM21_RS02910 (WP_148714126.1, 334 aa), FLM21_RS11740 (WP_148715740.1, 336 aa)
- MoaC, Molybdenum cofactor biosynthesis enzyme MoaC (COG0315; EC 4.6.1.17): FLM21_RS11770 (WP_148715745.1, 157 aa), FLM21_RS21195 (WP_281284976.1, 168 aa)
- MoaE, Molybdopterin synthase catalytic subunit MoaE (COG0314; EC 2.8.1.12): FLM21_RS02890 (WP_148714122.1, 150 aa), FLM21_RS11765 (WP_148715744.1, 150 aa)
- MoaD, Molybdopterin synthase sulfur carrier subunit MoaD (COG1977; EC 2.8.1.12): FLM21_RS02895 (WP_148714123.1, 84 aa), FLM21_RS11760 (WP_148715743.1, 84 aa)
- MobB, Molybdopterin-guanine dinucleotide biosynthesis adapter protein (COG1763): FLM21_RS02905 (WP_148714125.1, 167 aa), FLM21_RS11750 (WP_222846690.1, 166 aa)
- ThiF, Molybdopterin biosynthesis adenylyltransferase (COG0476; EC 2.7.7.80): FLM21_RS05530 (WP_148714606.1, 262 aa)
- MoeA, Molybdopterin Mo-transferase (COG0303; EC 2.10.1.1): FLM21_RS02900 (WP_148714124.1, 395 aa), FLM21_RS11755 (WP_148715742.1, 395 aa)
- MoaB, Molybdopterin adenylyltransferase MoaB/MogA (COG0521; EC 2.7.7.75): FLM21_RS14095 (WP_148716178.1, 196 aa)
Not found in this genome: MobA (COG0746)
